MapMan bin: Vesicle trafficking > endocytic trafficking > ESCRT-mediated sorting > ESCRT-III complex > regulatory component PROS
Species: Musa acuminata
Database: MapMan bin assignment (PLAZA 5.0)
Identifier: 22.4.1.3.8
Parent bin: Vesicle trafficking > endocytic trafficking > ESCRT-mediated sorting > ESCRT-III complex

Genes assigned to this bin (1):
- Ma03_g16790
